EMBL GEMs Paenibacillus yonginensis DCY84: Histidine metabolism
Organism: Paenibacillus yonginensis DCY84
10 reactions and 10 genes.
The model file names no subsystems; reactions are grouped by the subsystem or pathway that their identifiers have in BiGG, VMH, KEGG or MetaCyc, so a group may be only a fragment of its pathway.

1. Allantoate amidinohydrolase  reversible, EC 3.5.3.4
   Allantoate + H2O <-> (-)-Ureidoglycolate + Urea  (cytosol)
   Genes: WP_068693550.1

2. Histidinol-phosphatase, EC 3.1.3.15
   H2O + L-Histidinol phosphate -> L-Histidinol + Phosphate  (cytosol)
   Genes: WP_068698781.1 or WP_068700075.1

3. Histidinol dehydrogenase, EC 1.1.1.23
   H2O + L-Histidinol + 2 Nicotinamide adenine dinucleotide -> 3 H+ + L-Histidine + 2 Nicotinamide adenine dinucleotide - reduced  (cytosol)
   Genes: WP_068698791.1

4. Histidase r, EC 4.3.1.3
   L-Histidine -> Ammonium + Urocanate  (cytosol)
   Genes: WP_068696666.1

5. Urocanase, EC 4.2.1.49
   H2O + Urocanate -> 4-Imidazolone-5-propanoate  (cytosol)

6. Imidazolonepropionase, EC 3.5.2.7
   H2O + 4-Imidazolone-5-propanoate -> H+ + N-Formimidoyl-L-glutamate  (cytosol)

7. 1-(5-phosphoribosyl)-5-[(5-phosphoribosylamino)methylideneamino)imidazole-4-carboxamide isomerase, EC 5.3.1.16
   1-(5-Phosphoribosyl)-5-[(5-phosphoribosylamino)methylideneamino]imidazole-4-carboxamide <-> 5-[(5-phospho-1-deoxyribulos-1-ylamino)methylideneamino]-1-(5-phosphoribosyl)imidazole-4-carboxamide  (cytosol)
   Genes: WP_068698787.1

8. Phosphoribosylpyrophosphate synthetase, EC 2.7.6.1
   ATP + Alpha-D-Ribose 5-phosphate <-> AMP + H+ + 5-Phospho-alpha-D-ribose 1-diphosphate  (cytosol)
   Genes: WP_068698779.1 or WP_068698987.1

9. ATP phosphoribosyltransferase, EC 2.4.2.17
   ATP + 5-Phospho-alpha-D-ribose 1-diphosphate -> Diphosphate + 1-(5-Phosphoribosyl)-ATP  (cytosol)
   Genes: WP_068698793.1

10. Phosphoribosyl-ATP pyrophosphatase, EC 3.6.1.31
   H2O + 1-(5-Phosphoribosyl)-ATP -> H+ + Diphosphate + 1-(5-Phosphoribosyl)-AMP  (cytosol)
   Genes: WP_068698783.1

Genes: WP_068693550.1, WP_068698793.1, WP_068696666.1, WP_068698791.1, WP_068698781.1, WP_068700075.1, WP_068698783.1, WP_068698787.1, WP_068698779.1, WP_068698987.1